Mycolic acid biosynthesis in Mycobacterium angelicum

Class: Lipid metabolism. Proteins placed by automatic annotation (unreviewed entries).

Member: enoyl-[acyl-carrier-protein] reductase (NADH) (EC 1.3.1.9). Genes: BST12_16000 (A0A1W9ZQA8)
  a 2,3-saturated acyl-CoA + NAD(+) = a (2E)-enoyl-CoA + NADH + H(+) [RHEA:18177]
  a 2,3-saturated acyl-[ACP] + NAD(+) = a (2E)-enoyl-[ACP] + NADH + H(+) [RHEA:10240]
Other members. Genes: BST12_30485 (A0A1W9YMH7), BST12_13145 (A0A1W9ZU46), BST12_13150 (A0A1W9ZUH7)
